# Hjv
Organism: Rattus norvegicus
Protein name: Hemojuvelin

Receptors in cell-cell communication lists:
Hfe (Hereditary hemochromatosis protein homolog): listed by ConnectomeDB2025; inferred from the human pair; PMID 22728873